# Sulfur relay system - Mycobacterium spongiae
KEGG pathway mspg04122
Organism: Mycobacterium spongiae (Prokaryotes > Bacteria > Actinomycetota > Mycobacterium)
Genes are placed on KEGG's reference pathway by orthology. The organism may not use every step.
Class: Genetic Information Processing > Folding, sorting and degradation

Interactions and regulation (reference wiring, genes placed by orthology)
  F6B93_06840 [iscS] activates F6B93_05365 [TST]/F6B93_14270 [TST]/F6B93_19545 [TST].
  F6B93_16230 [moaD]/F6B93_18855 [moaD] binds moeZ.
  F6B93_16230 [moaD]/F6B93_18855 [moaD] activates F6B93_18865 [MOCS2B].
  F6B93_06840 [iscS] activates moeZ.

Genes
  F6B93_06840: aminotransferase class V-fold PLP-dependent enzyme [K04487; EC 2.8.1.7]
  F6B93_05365: sulfurtransferase [K01011; EC 2.8.1.1, 2.8.1.2]
  F6B93_14270: sulfurtransferase [K01011; EC 2.8.1.1, 2.8.1.2]
  F6B93_19545: sulfurtransferase [K01011; EC 2.8.1.1, 2.8.1.2]
  mnmA (F6B93_06845): tRNA 2-thiouridine(34) synthase MnmA [K00566; EC 2.8.1.13]
  F6B93_18865: molybdenum cofactor biosynthesis protein MoaE [K03635; EC 2.8.1.12]
  moaA (F6B93_14510): GTP 3',8-cyclase MoaA [K03639; EC 4.1.99.22]
  moaA (F6B93_18850): GTP 3',8-cyclase MoaA [K03639; EC 4.1.99.22]
  F6B93_16230: molybdopterin synthase sulfur carrier subunit [K03636]
  F6B93_18855: MoaD/ThiS family protein [K03636]
  moeZ (F6B93_05790): adenylyltransferase/sulfurtransferase MoeZ [K21147; EC 2.7.7.80, 2.7.7.-, 2.8.1.11, 2.8.1.-]
  moaC (F6B93_18875): cyclic pyranopterin monophosphate synthase MoaC [K03637; EC 4.6.1.17]
  thiS (F6B93_02840): sulfur carrier protein ThiS [K03154]
  F6B93_16225: cysteine synthase [K21148; EC 2.5.1.113]
  F6B93_16235: peptidase [K21140; EC 3.13.1.6]
